Nitrogen metabolism - Rhodospirillum rubrum ATCC 11170
KEGG pathway rru00910
Organism: Rhodospirillum rubrum ATCC 11170 (Prokaryotes > Bacteria > Alphaproteobacteria > Rhodospirillum)
Genes are placed on KEGG's reference pathway by orthology. The organism may not use every step.
Class: Metabolism > Energy metabolism

[Reactions]
* Nitrogen => Ammonia. 16 ATP + Nitrogen + 8 Reduced ferredoxin + 8 H+ + 16 H2O <=> 16 Orthophosphate + 16 ADP + 8 Oxidized ferredoxin + 2 Ammonia + Hydrogen (R05185, EC 1.18.6.1). Catalysed by nitrogenase delta subunit: Rru_A1393; nitrogenase molybdenum-iron protein alpha chain: Rru_A0773, Rru_A0794, Rru_A1011, Rru_A1394; nitrogenase iron protein NifH: Rru_A0795, Rru_A1010, Rru_A1395; nitrogenase molybdenum-iron protein beta chain: Rru_A0772, Rru_A0793, Rru_A1012, Rru_A1392.
* Ammonia => L-Glutamine. ATP + L-Glutamate + Ammonia <=> ADP + Orthophosphate + L-Glutamine (R00253, EC 6.3.1.2). Catalysed by glutamine synthetase: Rru_A1252, Rru_A1253, Rru_A2079, Rru_A2086.
* L-Glutamate <=> Ammonia. L-Glutamate + NAD+ + H2O <=> 2-Oxoglutarate + Ammonia + NADH + H+ (R00243, EC 1.4.1.2). Catalysed by glutamate dehydrogenase: Rru_A3663.
* L-Glutamate <=> Ammonia. L-Glutamate + NADP+ + H2O <=> 2-Oxoglutarate + Ammonia + NADPH + H+ (R00248, EC 1.4.1.13). Catalysed by glutamate synthase (NADPH) large chain: Rru_A0019; glutamate synthase (NADPH) small chain: Rru_A0018.
* L-Glutamine => L-Glutamate. 2 L-Glutamate + NADP+ <=> L-Glutamine + 2-Oxoglutarate + NADPH + H+ (R00114, EC 1.4.1.13). Catalysed by glutamate synthase (NADPH) large chain: Rru_A0019; glutamate synthase (NADPH) small chain: Rru_A0018.
* CO2 => HCO3-. HCO3- + H+ <=> CO2 + H2O (R10092, EC 4.2.1.1). Catalysed by carbonic anhydrase: Rru_A2056; carbonic anhydrase: Rru_A1725.
* Hydroxylamine => Ammonia. Ammonia + NAD+ + H2O <=> Hydroxylamine + NADH + H+ (R00143, EC 1.7.99.1). Catalysed by hydroxylamine reductase: Rru_A2759.

[Modules complete in this genome]
* Nitrogen fixation, nitrogen => ammonia (M00175)
